Coenzyme F0 biosynthesis in Moorena bouillonii PNG

Class: Cofactor biosynthesis. Proteins placed by automatic annotation (unreviewed entries).

Member: 5-amino-6-(D-ribitylamino)uracil--L-tyrosine 4-hydroxyphenyl transferase (EC 2.5.1.147). Genes: cofH (BJP37_19830, A0A1U7N4S3)
  5-amino-6-(D-ribitylamino)uracil + L-tyrosine + S-adenosyl-L-methionine = 5-amino-5-(4-hydroxybenzyl)-6-(D-ribitylimino)-5,6-dihydrouracil + 2-iminoacetate + 5'-deoxyadenosine + L-methionine + H(+) [RHEA:55200]
Member: 7,8-didemethyl-8-hydroxy-5-deazariboflavin synthase (EC 4.3.1.32). Genes: cofG (BJP37_28615, A0A1U7N8X8)
  5-amino-5-(4-hydroxybenzyl)-6-(D-ribitylimino)-5,6-dihydrouracil + S-adenosyl-L-methionine = 7,8-didemethyl-8-hydroxy-5-deazariboflavin + 5'-deoxyadenosine + L-methionine + NH4(+) + H(+) [RHEA:55204]
